Peptidoglycan recycling in Salibaculum griseiflavum

Class: Cell wall biogenesis. Proteins placed by automatic annotation (unreviewed entries).

Member: anhydro-N-acetylmuramic acid kinase (EC 2.7.1.170). Genes: anmK (DFK10_12010, A0A2V1P1F6)
  1,6-anhydro-N-acetyl-beta-muramate + ATP + H2O = N-acetyl-D-muramate 6-phosphate + ADP + H(+) [RHEA:24952]
